Organism: Owenweeksia hongkongensis DSM 17368. Proteins placed by automatic annotation (unreviewed entries).

Sub-pathway: L-threonine from L-aspartate
Step 1 of 5: aspartate kinase (EC 2.7.2.4). Genes: Oweho_1658 (G8R006)
  L-aspartate + ATP = 4-phospho-L-aspartate + ADP [RHEA:23776]
Step 2 of 5: aspartate-semialdehyde dehydrogenase (EC 1.2.1.11). Genes: asd (Oweho_2433, G8R738)
  L-aspartate 4-semialdehyde + phosphate + NADP(+) = 4-phospho-L-aspartate + NADPH + H(+) [RHEA:24284]
Step 3 of 5: homoserine dehydrogenase (EC 1.1.1.3). Genes: Oweho_2589 (G8R8G4)
  L-homoserine + NADP(+) = L-aspartate 4-semialdehyde + NADPH + H(+) [RHEA:15761]

Pathway: L-threonine biosynthesis (amino-acid biosynthesis) in Owenweeksia hongkongensis DSM 17368.
